Carbohydrate-active enzymes of one genome, by CAZy family (locus or protein name [GenBank protein]).
Glycoside Hydrolases (GH) in 35 proteins; GlycosylTransferases (GT) in 20 proteins; Carbohydrate Esterases (CE) in 4 proteins; Carbohydrate-Binding Modules (CBM) in 13 proteins

GH1
  DKM44_05725 [AWN22787.1]
  DKM44_05010 [AWN22673.1]
GH2
  DKM44_00845 [AWN21960.1]
  DKM44_04990 [AWN22669.1]
GH3
  DKM44_13760 [AWN24162.1]
  DKM44_01225 [AWN22025.1]
GH4
  DKM44_00860 [AWN21963.1]
GH5
  DKM44_04100 [AWN22519.1]
GH13
  DKM44_07830 [AWN24556.1]
  DKM44_11020 [AWN23694.1]
  DKM44_05775 [AWN22796.1]
  DKM44_01335 [AWN22045.1]
  DKM44_04460 (TreS) [AWN22574.1]
  DKM44_03110 [AWN22350.1]
  DKM44_05230 [AWN22709.1]
  DKM44_04475 (TreY) [AWN22576.1]
GH15
  DKM44_02065 [AWN22167.1]
  DKM44_05600 [AWN22769.1]
GH16
  DKM44_06910 [AWN22993.1]
GH18
  DKM44_04080 [AWN22515.1]
GH20
  DKM44_00280 [AWN21864.1]
GH38
  DKM44_00805 [AWN21953.1]
  DKM44_00830 [AWN21958.1]
  DKM44_00820 [AWN21956.1]
GH43
  DKM44_05020 [AWN24485.1]
  DKM44_05015 [AWN24484.1]
GH77
  DKM44_13100 (MalQ) [AWN24057.1]
GH133
  DKM44_11140 [AWN23716.1]
GHnc
  DKM44_13685 [AWN24692.1]
  DKM44_00855 [AWN21962.1]
  DKM44_00825 [AWN21957.1]
GT2
  DKM44_04310 [AWN22549.1]
  DKM44_07020 (fragment) [AWN23012.1]
  DKM44_06670 [AWN22950.1]
GT4
  DKM44_11260 (fragment) [AWN23736.1]
  DKM44_11285 [AWN23740.1]
  DKM44_11265 (fragment) [AWN23737.1]
  DKM44_03325 [AWN22383.1]
  DKM44_03575 [AWN22427.1]
  DKM44_08325 [AWN23230.1]
  DKM44_06475 (BshA) [AWN22915.1]
GT5
  DKM44_03800 [AWN22468.1]
GT26
  DKM44_08670 [AWN23292.1]
GT28
  DKM44_04420 (MurG) [AWN22568.1]
GT35
  DKM44_10105 [AWN23534.1]
GT51
  DKM44_12005 [AWN23861.1]
  DKM44_02620 [AWN22265.1]
GT119
  DKM44_04425 [AWN22569.1]
GT121
  DKM44_07055 [AWN24529.1]
GTnc
  DKM44_07025 [AWN23013.1]
  DKM44_07015 [AWN23011.1]
CE4
  DKM44_00535 [AWN24384.1]
  DKM44_03380 [AWN22392.1]
CE9
  DKM44_10450 [AWN23598.1]
CE14
  DKM44_06470 [AWN22914.1]
CBM41+CBM41+CBM48+GH13
  DKM44_03115 [AWN22351.1]
CBM48+GH13
  DKM44_04485 (GlgX) [AWN22578.1]
  DKM44_04480 (TreZ) [AWN22577.1]
CBM50
  DKM44_11570 [AWN23784.1]
  DKM44_06030 [AWN22837.1]
  DKM44_10475 [AWN23601.1]
  DKM44_08625 [AWN23284.1]
  DKM44_07750 [AWN23133.1]
CBM50+CBM50
  DKM44_05295 [AWN24492.1]
  DKM44_00225 [AWN21853.1]
CBM50+CBM50+CBM50
  DKM44_06540 [AWN22927.1]
CBMnc+GH13
  DKM44_12365 [AWN23925.1]

This is Deinococcus irradiatisoli 17bor-2.